Organism: Brassica oleracea
Source: MapMan bin assignment (PLAZA 5.0)

Genes assigned to this bin (3):
- BolC6t38952H
- BolC8t51446H
- BolC8t51627H

MapMan bin: Chromatin organisation > DNA methylation > RNA-independent DNA methylation > regulatory cofactor (ORTH/VIM)
Identifier: 12.5.2.3
Parent bin: Chromatin organisation > DNA methylation > RNA-independent DNA methylation
